AGORA2 Lachnospiraceae nov ERR1022398: Histidine metabolism
Organism: Lachnospiraceae nov ERR1022398
10 reactions and 10 genes.
Reactions are grouped by the subsystem they have in other AGORA2 strains.

- ATP + 5-Phospho-alpha-D-ribose 1-diphosphate => Diphosphate + 1-(5-Phosphoribosyl)-ATP in the cytoplasm. ATP phosphoribosyltransferase (EC 2.4.2.17), encoded by ERR1022398.contigs.RAST.CDS.1179 or (ERR1022398.contigs.RAST.CDS.1180 and unknown gene). MetaNetX MNXR68424.
- H2O + 1-(5-Phosphoribosyl)-ATP => H+ + Diphosphate + 1-(5-Phosphoribosyl)-AMP in the cytoplasm. phosphoribosyl-ATP pyrophosphatase (EC 3.6.1.31), encoded by ERR1022398.contigs.RAST.CDS.1176 and ERR1022398.contigs.RAST.CDS.1176. MetaNetX MNXR4426.
- H2O + 1-(5-Phosphoribosyl)-AMP => 1-(5-Phosphoribosyl)-5-[(5-phosphoribosylamino)methylideneamino]imidazole-4-carboxamide in the cytoplasm. phosphoribosyl-AMP cyclohydrolase (EC 3.5.4.19), encoded by ERR1022398.contigs.RAST.CDS.1176 and ERR1022398.contigs.RAST.CDS.1176. MetaNetX MNXR4424.
- 1-(5-Phosphoribosyl)-5-[(5-phosphoribosylamino)methylideneamino]imidazole-4-carboxamide <=> 5-[(5-phospho-1-deoxyribulos-1-ylamino)methylideneamino]-1-(5-phosphoribosyl)imidazole-4-carboxamide in the cytoplasm. 1-(5-phosphoribosyl)-5-[(5-phosphoribosylamino)methylideneamino)imidazole-4-carboxamide isomerase (EC 5.3.1.16), encoded by ERR1022398.contigs.RAST.CDS.256 or ERR1022398.contigs.RAST.CDS.1176. MetaNetX MNXR4439.
- L-glutamine + 5-[(5-phospho-1-deoxyribulos-1-ylamino)methylideneamino]-1-(5-phosphoribosyl)imidazole-4-carboxamide => 5-Amino-1-(5-Phospho-D-ribosyl)imidazole-4-carboxamide + D-erythro-1-(Imidazol-4-yl)glycerol 3-phosphate + L-glutamate + H+ in the cytoplasm. Imidazole-glycerol-3-phosphate synthase (EC 2.4.2.-), encoded by ERR1022398.contigs.RAST.CDS.1735 and ERR1022398.contigs.RAST.CDS.1734. MetaNetX MNXR31741.
- D-erythro-1-(Imidazol-4-yl)glycerol 3-phosphate => H2O + 3-(Imidazol-4-yl)-2-oxopropyl phosphate in the cytoplasm. imidazoleglycerol-phosphate dehydratase (EC 4.2.1.19), encoded by ERR1022398.contigs.RAST.CDS.1177. MetaNetX MNXR3090.
- 2-Oxoglutarate + L-Histidinol phosphate <=> L-glutamate + 3-(Imidazol-4-yl)-2-oxopropyl phosphate in the cytoplasm. Histidinol-phosphate aminotransferase (EC 2.6.1.9), encoded by ERR1022398.contigs.RAST.CDS.2658 and unknown gene. MetaNetX MNXR31722.
- H2O + L-Histidinol phosphate => L-Histidinol + phosphate in the cytoplasm. histidinol-phosphatase (EC 3.1.3.15), encoded by ERR1022398.contigs.RAST.CDS.299. MetaNetX MNXR2969.
- L-Histidinol + NAD+ <=> H+ + L-Histidinal + NADH in the cytoplasm. L-histidinol:NAD+ oxidoreductase, encoded by ERR1022398.contigs.RAST.CDS.1178. MetaNetX MNXR58251.
- H2O + L-Histidinal + NAD+ => 2 H+ + L-histidine + NADH in the cytoplasm. L-histidinal:NAD+ oxidoreductase, encoded by ERR1022398.contigs.RAST.CDS.1178. MetaNetX MNXR59227.